Glycerol degradation via glycerol kinase pathway in Rotaria socialis

Class: Polyol metabolism. Proteins placed by automatic annotation (unreviewed entries).

Sub-pathway: sn-glycerol 3-phosphate from glycerol
Step 1 of 1: glycerol kinase (EC 2.7.1.30). Genes: UJA718_LOCUS12577 (A0A820HW51)
  glycerol + ATP = sn-glycerol 3-phosphate + ADP + H(+) [RHEA:21644]

Not placed at a step:
Other members. Genes: UJA718_LOCUS5208 (A0A817LBM8), UJA718_LOCUS15209 (A0A820KFQ5)
